A KEGG organism pathway
Organism: Pusillibacter faecalis (Prokaryotes > Bacteria > Clostridia > Pusillibacter)
Genes are placed on KEGG's reference pathway by orthology. The organism may not use every step.

Genes:
  mfd (MM59RIKEN_16860): transcription-repair-coupling factor [K03723; EC 5.6.2.4]
  uvrA (MM59RIKEN_18790): UvrABC system protein A [K03701]
  uvrB (MM59RIKEN_18740): UvrABC system protein B [K03702]
  uvrC (MM59RIKEN_18980): UvrABC system protein C [K03703]
  MM59RIKEN_33080: DNA helicase PcrA [K03657; EC 5.6.2.4]
  MM59RIKEN_28130: DNA polymerase [K02335; EC 2.7.7.7]
  ligA (MM59RIKEN_32440): DNA ligase [K01972; EC 6.5.1.2]

This pathway is Nucleotide excision repair - Pusillibacter faecalis.
KEGG pathway pfaa03420
Class: Genetic Information Processing > Replication and repair
